Nicotinate and nicotinamide metabolism in Psychrobacter glaciei
Subsystem of Psychrobacter_glaciei_S2_bc02_testmultiplegenomes (TheMEMOLab/SalmonMicrobialGenomeAtlas_SMGA), a genome-scale metabolic model of Psychrobacter glaciei. It holds 15 reactions and 23 genes.
The model file names no subsystems; reactions are grouped by the subsystem or pathway that their identifiers have in BiGG, VMH, KEGG or MetaCyc, so a group may be only a fragment of its pathway.

1. NAD plus phosphohydrolase (R_rxn00076), EC 3.6.1.22, 3.6.1.9
   H2O + Nicotinamide adenine dinucleotide → 2 H+ + AMP + NMN  (cytosol)
   Genes: Psychrobacter_glaciei_S2_bc02__testmultiplegenomes.RAST.CDS.941

2. ATP nicotinamide nucleotide adenylyltransferase (R_rxn00105), EC 2.7.7.1, 2.7.7.18
   ATP + NMN → Diphosphate + Nicotinamide adenine dinucleotide  (cytosol)
   Genes: Psychrobacter_glaciei_S2_bc02__testmultiplegenomes.RAST.CDS.1433 or (Psychrobacter_glaciei_S2_bc02__testmultiplegenomes.RAST.CDS.1612 or Psychrobacter_glaciei_S2_bc02__testmultiplegenomes.RAST.CDS.1613) or Psychrobacter_glaciei_S2_bc02__testmultiplegenomes.RAST.CDS.2309

3. nicotinamide D ribonucleotide diphosphate phospho alpha D ribosyltransferase (R_rxn00941), EC 2.4.2.12
   Diphosphate + NMN ⇌ 5-Phospho-alpha-D-ribose 1-diphosphate + Nicotinamide  (cytosol)
   Genes: Psychrobacter_glaciei_S2_bc02__testmultiplegenomes.RAST.CDS.1614

4. Nicotinate D ribonucleotide diphosphate phosphoribosyltransferase (R_rxn01265), EC 2.4.2.11
   Diphosphate + Nicotinate D-ribonucleotide ⇌ 5-Phospho-alpha-D-ribose 1-diphosphate + Nicotinate  (cytosol)
   Genes: Psychrobacter_glaciei_S2_bc02__testmultiplegenomes.RAST.CDS.719 or Psychrobacter_glaciei_S2_bc02__testmultiplegenomes.RAST.CDS.720

5. nicotinic acid mononucleotide pyrophosphorylase (R_rxn08981), EC 2.4.2.11, 6.3.4.21
   ATP + H2O + 5-Phospho-alpha-D-ribose 1-diphosphate + Nicotinate → H+ + ADP + Phosphate + Diphosphate + Nicotinate D-ribonucleotide  (cytosol)
   Genes: Psychrobacter_glaciei_S2_bc02__testmultiplegenomes.RAST.CDS.720 or Psychrobacter_glaciei_S2_bc02__testmultiplegenomes.RAST.CDS.719

6. ATP nicotinamide nucleotide adenylyltransferase (R_rxn02155), EC 2.7.7.1, 2.7.7.18
   ATP + Nicotinate D-ribonucleotide ⇌ Diphosphate + Deamino-NAD+  (cytosol)
   Genes: Psychrobacter_glaciei_S2_bc02__testmultiplegenomes.RAST.CDS.2309

7. deamido NAD plus ammonia ligase AMP forming (R_rxn00138), EC 6.3.1.5, 6.3.5.1
   ATP + Ammonium + Deamino-NAD+ → 2 H+ + Diphosphate + AMP + Nicotinamide adenine dinucleotide  (cytosol)
   Genes: Psychrobacter_glaciei_S2_bc02__testmultiplegenomes.RAST.CDS.2419

8. Nicotinate D ribonucleotide phosphohydrolase (R_rxn02400), EC 3.1.3.5
   H2O + Nicotinate D-ribonucleotide → Phosphate + Nicotinate D-ribonucleoside  (cytosol)
   Genes: Psychrobacter_glaciei_S2_bc02__testmultiplegenomes.RAST.CDS.2888 or (Psychrobacter_glaciei_S2_bc02__testmultiplegenomes.RAST.CDS.486 or Psychrobacter_glaciei_S2_bc02__testmultiplegenomes.RAST.CDS.1673) or Psychrobacter_glaciei_S2_bc02__testmultiplegenomes.RAST.CDS.2230

9. Nicotinate nucleotide pyrophosphate phosphoribosyltransferase carboxylating (R_rxn02402), EC 2.4.2.19
   H+ + 5-Phospho-alpha-D-ribose 1-diphosphate + Quinolinate → Diphosphate + CO2 + Nicotinate D-ribonucleotide  (cytosol)
   Genes: Psychrobacter_glaciei_S2_bc02__testmultiplegenomes.RAST.CDS.2859

10. Nicotinamide ribonucleotide phosphohydrolase (R_rxn01670), EC 3.1.3.5
   H2O + NMN → Phosphate + N Ribosylnicotinamide  (cytosol)
   Genes: (Psychrobacter_glaciei_S2_bc02__testmultiplegenomes.RAST.CDS.1673 or Psychrobacter_glaciei_S2_bc02__testmultiplegenomes.RAST.CDS.486) or Psychrobacter_glaciei_S2_bc02__testmultiplegenomes.RAST.CDS.2888

11. ATP N ribosylnicotinamide 5 phosphotransferase (R_rxn01671), EC 2.7.1.22
   ATP + N Ribosylnicotinamide → H+ + ADP + NMN  (cytosol)
   Genes: Psychrobacter_glaciei_S2_bc02__testmultiplegenomes.RAST.CDS.596 or Psychrobacter_glaciei_S2_bc02__testmultiplegenomes.RAST.CDS.1433

12. ATP NAD plus 2 phosphotransferase (R_rxn00077), EC 2.7.1.23
   ATP + Nicotinamide adenine dinucleotide ⇌ H+ + ADP + Nicotinamide adenine dinucleotide phosphate  (cytosol)
   Genes: Psychrobacter_glaciei_S2_bc02__testmultiplegenomes.RAST.CDS.3022

13. NADPH NAD plus oxidoreductase (R_rxn00083), EC 1.6.1.1, 1.6.1.2, 1.6.1.3
   Nicotinamide adenine dinucleotide + Nicotinamide adenine dinucleotide phosphate - reduced → Nicotinamide adenine dinucleotide - reduced + Nicotinamide adenine dinucleotide phosphate  (cytosol)
   Genes: Psychrobacter_glaciei_S2_bc02__testmultiplegenomes.RAST.CDS.2788 or Psychrobacter_glaciei_S2_bc02__testmultiplegenomes.RAST.CDS.831 or Psychrobacter_glaciei_S2_bc02__testmultiplegenomes.RAST.CDS.2787 or (Psychrobacter_glaciei_S2_bc02__testmultiplegenomes.RAST.CDS.2789 or Psychrobacter_glaciei_S2_bc02__testmultiplegenomes.RAST.CDS.2790)

14. L aspartate oxygen oxidoreductase (R_rxn00338), EC 1.4.3.16
   O2 + L-Aspartate → H+ + Hydrogen peroxide + Iminoaspartate  (cytosol)
   Genes: Psychrobacter_glaciei_S2_bc02__testmultiplegenomes.RAST.CDS.2856

15. glycerone phosphate iminosuccinate alkyltransferase cyclizing (R_rxn02988), EC 2.5.1.72
   Iminoaspartate + Dihydroxyacetone phosphate → 2 H2O + Phosphate + Quinolinate  (cytosol)
   Genes: Psychrobacter_glaciei_S2_bc02__testmultiplegenomes.RAST.CDS.2857